Organism: Glycine soja
Source: PlantRegMap (part 1 of 2)
Method: promoter motif matches that lie in conserved elements or pass the FunTFBS conservation filter

Targets with a functional binding site (FunTFBS) (771):
glysoja_029562, glysoja_047650, glysoja_025003, glysoja_047789, glysoja_027309, glysoja_036988, glysoja_017096, glysoja_003473, glysoja_047524, glysoja_009049, glysoja_033344, glysoja_045344, glysoja_029737, glysoja_005464, glysoja_021654, glysoja_018295, glysoja_038039, glysoja_007468, glysoja_020842, glysoja_015623, glysoja_015124, glysoja_033145, glysoja_041573, glysoja_029181, glysoja_046157,
glysoja_008186, glysoja_040871, glysoja_005196, glysoja_042657, glysoja_015311, glysoja_028594, glysoja_044095, glysoja_012098, glysoja_037978, glysoja_021972, glysoja_044429, glysoja_018697, glysoja_022839, glysoja_020348, glysoja_033143, glysoja_009653, glysoja_007557, glysoja_046830, glysoja_014734, glysoja_010834, glysoja_017618, glysoja_010580, glysoja_036176, glysoja_031861, glysoja_016803,
glysoja_004682, glysoja_049377, glysoja_004632, glysoja_032944, glysoja_020452, glysoja_046546, glysoja_016434, glysoja_031015, glysoja_002980, glysoja_038117, glysoja_030763, glysoja_016005, glysoja_018133, glysoja_006026, glysoja_012749, glysoja_044226, glysoja_046174, glysoja_031710, glysoja_022753, glysoja_031744, glysoja_035115, glysoja_001266, glysoja_013212, glysoja_025027, glysoja_014822,
glysoja_039754, glysoja_016262, glysoja_045030, glysoja_007278, glysoja_018640, glysoja_036044, glysoja_008730, glysoja_018182, glysoja_031364, glysoja_038055, glysoja_014488, glysoja_029387, glysoja_009464, glysoja_032905, glysoja_017924, glysoja_022192, glysoja_000399, glysoja_016059, glysoja_015728, glysoja_038075, glysoja_046326, glysoja_005107, glysoja_029547, glysoja_017779, glysoja_021038,
glysoja_028156, glysoja_005036, glysoja_032187, glysoja_027004, glysoja_021507, glysoja_040168, glysoja_008492, glysoja_032413, glysoja_018501, glysoja_018027, glysoja_024604, glysoja_018031, glysoja_000784, glysoja_048565, glysoja_032281, glysoja_043407, glysoja_044209, glysoja_003668, glysoja_034642, glysoja_022425, glysoja_002334, glysoja_044563, glysoja_003075, glysoja_008286, glysoja_016997,
glysoja_039911, glysoja_021818, glysoja_026172, glysoja_033954, glysoja_006774, glysoja_011758, glysoja_018211, glysoja_010274, glysoja_008284, glysoja_014991, glysoja_043601, glysoja_009843, glysoja_023228, glysoja_028129, glysoja_027373, glysoja_037076, glysoja_001822, glysoja_036787, glysoja_007214, glysoja_035732, glysoja_042213, glysoja_010914, glysoja_032253, glysoja_017183, glysoja_020124,
glysoja_031937, glysoja_023569, glysoja_025512, glysoja_003837, glysoja_046224, glysoja_044990, glysoja_009163, glysoja_028862, glysoja_029427, glysoja_037541, glysoja_036046, glysoja_043759, glysoja_045265, glysoja_046298, glysoja_023468, glysoja_018982, glysoja_046158, glysoja_032720, glysoja_042271, glysoja_026524, glysoja_043787, glysoja_006310, glysoja_018814, glysoja_006057, glysoja_028215,
glysoja_029566, glysoja_033102, glysoja_023815, glysoja_029553, glysoja_034776, glysoja_026852, glysoja_004926, glysoja_033644, glysoja_016713, glysoja_027199, glysoja_028760, glysoja_012736, glysoja_021091, glysoja_033462, glysoja_036716, glysoja_015896, glysoja_006588, glysoja_020060, glysoja_016331, glysoja_046251, glysoja_044063, glysoja_015258, glysoja_043967, glysoja_005395, glysoja_033961,
glysoja_018674, glysoja_046718, glysoja_008690, glysoja_022074, glysoja_006376, glysoja_049720, glysoja_023044, glysoja_022445, glysoja_021764, glysoja_047541, glysoja_030150, glysoja_018637, glysoja_037084, glysoja_046019, glysoja_001643, glysoja_004793, glysoja_006595, glysoja_016444, glysoja_025665, glysoja_012790, glysoja_006477, glysoja_012223, glysoja_036390, glysoja_032854, glysoja_002117,
glysoja_009568, glysoja_032599, glysoja_020829, glysoja_022145, glysoja_043391, glysoja_040247, glysoja_007703, glysoja_029114, glysoja_020410, glysoja_016356, glysoja_041420, glysoja_029758, glysoja_038526, glysoja_007817, glysoja_006554, glysoja_015888, glysoja_031837, glysoja_007030, glysoja_020740, glysoja_039432, glysoja_043101, glysoja_015544, glysoja_037164, glysoja_018197, glysoja_011592,
glysoja_031810, glysoja_008724, glysoja_018761, glysoja_034846, glysoja_048259, glysoja_011100, glysoja_042635, glysoja_041263, glysoja_021678, glysoja_028279, glysoja_033965, glysoja_027194, glysoja_041514, glysoja_000786, glysoja_005357, glysoja_009107, glysoja_032523, glysoja_021335, glysoja_014954, glysoja_012912, glysoja_039775, glysoja_006857, glysoja_017785, glysoja_032424, glysoja_025213,
glysoja_010053, glysoja_020636, glysoja_006378, glysoja_031653, glysoja_003984, glysoja_029738, glysoja_011661, glysoja_015550, glysoja_023334, glysoja_011630, glysoja_036574, glysoja_031897, glysoja_026401, glysoja_010122, glysoja_022228, glysoja_003124, glysoja_013306, glysoja_040832, glysoja_038651, glysoja_011743, glysoja_022346, glysoja_031234, glysoja_014904, glysoja_023600, glysoja_031273,
glysoja_025952, glysoja_018343, glysoja_018859, glysoja_008414, glysoja_012236, glysoja_044962, glysoja_009111, glysoja_014147, glysoja_015782, glysoja_049574, glysoja_027953, glysoja_018342, glysoja_017471, glysoja_010720, glysoja_021638, glysoja_014936, glysoja_007897, glysoja_042290, glysoja_028200, glysoja_021239, glysoja_042745, glysoja_027736, glysoja_040510, glysoja_005580, glysoja_022528,
glysoja_047520, glysoja_039626, glysoja_014323, glysoja_021387, glysoja_001468, glysoja_040750, glysoja_037716, glysoja_046951, glysoja_025833, glysoja_008758, glysoja_014894, glysoja_031112, glysoja_032218, glysoja_041124, glysoja_014350, glysoja_031328, glysoja_006049, glysoja_046194, glysoja_011696, glysoja_045333, glysoja_025107, glysoja_021952, glysoja_003615, glysoja_015746, glysoja_019863,
glysoja_017566, glysoja_007982, glysoja_046050, glysoja_025426, glysoja_028927, glysoja_012179, glysoja_049164, glysoja_010909, glysoja_014931, glysoja_032892, glysoja_033803, glysoja_026366, glysoja_010905, glysoja_042752, glysoja_010741, glysoja_047508, glysoja_036636, glysoja_035839, glysoja_001678, glysoja_019526, glysoja_036573, glysoja_005539, glysoja_042665, glysoja_047105, glysoja_028664,
glysoja_046977, glysoja_021537, glysoja_040747, glysoja_042786, glysoja_039466, glysoja_035831, glysoja_033172, glysoja_018447, glysoja_007003, glysoja_042220, glysoja_050067, glysoja_002152, glysoja_012450, glysoja_024233, glysoja_048304, glysoja_009075, glysoja_045416, glysoja_035885, glysoja_041320, glysoja_043146, glysoja_010748, glysoja_005295, glysoja_003208, glysoja_003948, glysoja_008627,
glysoja_006971, glysoja_010244, glysoja_014680, glysoja_001234, glysoja_007188, glysoja_037594, glysoja_032038, glysoja_002595, glysoja_008262, glysoja_045515, glysoja_023766, glysoja_010685, glysoja_043593, glysoja_040645, glysoja_013250, glysoja_045289, glysoja_017887, glysoja_018772, glysoja_027975, glysoja_005825, glysoja_025448, glysoja_034713, glysoja_026529, glysoja_028608, glysoja_012688,
glysoja_029151, glysoja_034425, glysoja_023571, glysoja_030633, glysoja_046700, glysoja_036431, glysoja_028752, glysoja_008221, glysoja_002258, glysoja_017089, glysoja_044533, glysoja_003178, glysoja_029925, glysoja_031501, glysoja_005951, glysoja_014737, glysoja_019656, glysoja_043821, glysoja_012352, glysoja_002348, glysoja_012877, glysoja_017839, glysoja_033325, glysoja_041114, glysoja_020355,
glysoja_046978, glysoja_002637, glysoja_025067, glysoja_032703, glysoja_007737, glysoja_021012, glysoja_005827, glysoja_043148, glysoja_015948, glysoja_012142, glysoja_006272, glysoja_038690, glysoja_037434, glysoja_013336, glysoja_031573, glysoja_033349, glysoja_027315, glysoja_044680, glysoja_003233, glysoja_030381, glysoja_028024, glysoja_015161, glysoja_022634, glysoja_023391, glysoja_024858,
glysoja_020693, glysoja_030289, glysoja_031747, glysoja_044586, glysoja_014551, glysoja_015453, glysoja_010523, glysoja_048238, glysoja_019941, glysoja_042176, glysoja_011626, glysoja_016245, glysoja_019935, glysoja_003151, glysoja_017575, glysoja_011569, glysoja_027687, glysoja_014214, glysoja_003009, glysoja_032208, glysoja_003510, glysoja_040406, glysoja_049558, glysoja_042823, glysoja_020588,
glysoja_019467, glysoja_037408, glysoja_008181, glysoja_003170, glysoja_000279, glysoja_030922, glysoja_004602, glysoja_032188, glysoja_025984, glysoja_030022, glysoja_004000, glysoja_017877, glysoja_013478, glysoja_025847, glysoja_013917, glysoja_026402, glysoja_008527, glysoja_011678, glysoja_017630, glysoja_025904, glysoja_026834, glysoja_045327, glysoja_017804, glysoja_006544, glysoja_003788,
glysoja_010764, glysoja_045223, glysoja_013443, glysoja_046564, glysoja_037550, glysoja_048444, glysoja_046321, glysoja_010347, glysoja_007454, glysoja_019181, glysoja_019890, glysoja_044940, glysoja_014405, glysoja_026288, glysoja_014229, glysoja_023997, glysoja_013030, glysoja_011944, glysoja_019423, glysoja_005811, glysoja_012005, glysoja_043847, glysoja_001343, glysoja_029101, glysoja_034631,
glysoja_001926, glysoja_018925, glysoja_022079, glysoja_022129, glysoja_033739, glysoja_034424, glysoja_016114, glysoja_001191, glysoja_033804, glysoja_002250, glysoja_012647, glysoja_035573, glysoja_033817, glysoja_035169, glysoja_031502, glysoja_006195, glysoja_047280, glysoja_043698, glysoja_034321, glysoja_012883, glysoja_036342, glysoja_036286, glysoja_004932, glysoja_029937, glysoja_020336,
glysoja_036493, glysoja_039297, glysoja_029040, glysoja_023634, glysoja_004736, glysoja_021528, glysoja_005276, glysoja_019779, glysoja_024746, glysoja_048967, glysoja_037642, glysoja_014821, glysoja_011384, glysoja_000201, glysoja_003840, glysoja_041166, glysoja_018013, glysoja_019518, glysoja_045824, glysoja_045279, glysoja_016235, glysoja_024212, glysoja_046713, glysoja_038096, glysoja_026253,
glysoja_044766, glysoja_013796, glysoja_022912, glysoja_002941, glysoja_039953, glysoja_040368, glysoja_036067, glysoja_045418, glysoja_012952, glysoja_049150, glysoja_015430, glysoja_013646, glysoja_002919, glysoja_001450, glysoja_036025, glysoja_014007, glysoja_038882, glysoja_009889, glysoja_035491, glysoja_015491, glysoja_024642, glysoja_038300, glysoja_005547, glysoja_049515, glysoja_027492,
glysoja_049631, glysoja_012472, glysoja_041976, glysoja_017393, glysoja_020589, glysoja_031970, glysoja_011854, glysoja_007256, glysoja_033459, glysoja_004392, glysoja_046528, glysoja_042377, glysoja_035251, glysoja_003723, glysoja_016293, glysoja_025634, glysoja_033845, glysoja_034329, glysoja_045389, glysoja_001499, glysoja_035124, glysoja_014867, glysoja_036491, glysoja_000545, glysoja_007751,
glysoja_035910, glysoja_022579, glysoja_037546, glysoja_008185, glysoja_043632, glysoja_014065, glysoja_004250, glysoja_014279, glysoja_002560, glysoja_002231, glysoja_021962, glysoja_039599, glysoja_022218, glysoja_037248, glysoja_022258, glysoja_038007, glysoja_020866, glysoja_008457, glysoja_029826, glysoja_045857, glysoja_003247, glysoja_009408, glysoja_019207, glysoja_006405, glysoja_021170,
glysoja_005971, glysoja_047763, glysoja_034281, glysoja_025482, glysoja_023262, glysoja_046712, glysoja_003458, glysoja_042264, glysoja_016872, glysoja_009366, glysoja_033392, glysoja_047626, glysoja_013351, glysoja_030237, glysoja_023566, glysoja_011369, glysoja_001373, glysoja_027614, glysoja_041893, glysoja_037536, glysoja_026709, glysoja_027518, glysoja_003705, glysoja_008272, glysoja_026698,
glysoja_009260, glysoja_024517, glysoja_005386, glysoja_037506, glysoja_046163, glysoja_007937, glysoja_035586, glysoja_022446, glysoja_008034, glysoja_040726, glysoja_034542, glysoja_034815, glysoja_001441, glysoja_029432, glysoja_004361, glysoja_012457, glysoja_042574, glysoja_006500, glysoja_014550, glysoja_040841, glysoja_029457, glysoja_023632, glysoja_001952, glysoja_033029, glysoja_030686,
glysoja_032322, glysoja_025365, glysoja_023742, glysoja_034408, glysoja_037708, glysoja_023171, glysoja_029284, glysoja_018626, glysoja_023599, glysoja_008183, glysoja_017745, glysoja_040472, glysoja_001768, glysoja_001980, glysoja_002643, glysoja_016489, glysoja_017284, glysoja_000048, glysoja_030054, glysoja_036006, glysoja_008093, glysoja_014856, glysoja_017554, glysoja_049783, glysoja_008677,
glysoja_010533, glysoja_002153, glysoja_038680, glysoja_002692, glysoja_042445, glysoja_042814, glysoja_024666, glysoja_030852, glysoja_005055, glysoja_010977, glysoja_033542, glysoja_048662, glysoja_017055, glysoja_015841, glysoja_049501, glysoja_009611, glysoja_014873, glysoja_009636, glysoja_016549, glysoja_010433, glysoja_035591

Targets with a motif in a conserved element (1954):
glysoja_000004, glysoja_000019, glysoja_000021, glysoja_000047, glysoja_000076, glysoja_000091, glysoja_000192, glysoja_000202, glysoja_000254, glysoja_000285, glysoja_000296, glysoja_000332, glysoja_000360, glysoja_000393, glysoja_000426, glysoja_000446, glysoja_000459, glysoja_000462, glysoja_000471, glysoja_000480, glysoja_000507, glysoja_000511, glysoja_000513, glysoja_000562, glysoja_000563,
glysoja_000573, glysoja_000586, glysoja_000602, glysoja_000611, glysoja_000634, glysoja_000639, glysoja_000643, glysoja_000652, glysoja_000660, glysoja_000668, glysoja_000717, glysoja_000787, glysoja_000790, glysoja_000800, glysoja_000802, glysoja_000810, glysoja_000837, glysoja_000909, glysoja_000931, glysoja_000975, glysoja_001003, glysoja_001011, glysoja_001018, glysoja_001022, glysoja_001025,
glysoja_001095, glysoja_001115, glysoja_001126, glysoja_001143, glysoja_001184, glysoja_001185, glysoja_001254, glysoja_001260, glysoja_001350, glysoja_001351, glysoja_001405, glysoja_001425, glysoja_001440, glysoja_001465, glysoja_001466, glysoja_001511, glysoja_001531, glysoja_001534, glysoja_001560, glysoja_001574, glysoja_001594, glysoja_001597, glysoja_001611, glysoja_001614, glysoja_001621,
glysoja_001632, glysoja_001647, glysoja_001696, glysoja_001700, glysoja_001707, glysoja_001712, glysoja_001714, glysoja_001715, glysoja_001785, glysoja_001843, glysoja_001848, glysoja_001878, glysoja_001913, glysoja_002006, glysoja_002035, glysoja_002071, glysoja_002075, glysoja_002094, glysoja_002103, glysoja_002111, glysoja_002127, glysoja_002166, glysoja_002170, glysoja_002184, glysoja_002210,
glysoja_002218, glysoja_002256, glysoja_002291, glysoja_002305, glysoja_002308, glysoja_002324, glysoja_002377, glysoja_002378, glysoja_002379, glysoja_002397, glysoja_002398, glysoja_002411, glysoja_002438, glysoja_002465, glysoja_002486, glysoja_002568, glysoja_002570, glysoja_002585, glysoja_002628, glysoja_002653, glysoja_002673, glysoja_002699, glysoja_002700, glysoja_002711, glysoja_002732,
glysoja_002738, glysoja_002746, glysoja_002768, glysoja_002800, glysoja_002836, glysoja_002844, glysoja_002859, glysoja_002931, glysoja_002948, glysoja_002968, glysoja_002975, glysoja_002991, glysoja_003040, glysoja_003041, glysoja_003139, glysoja_003179, glysoja_003221, glysoja_003237, glysoja_003258, glysoja_003271, glysoja_003283, glysoja_003289, glysoja_003327, glysoja_003348, glysoja_003363,
glysoja_003370, glysoja_003419, glysoja_003425, glysoja_003441, glysoja_003525, glysoja_003533, glysoja_003572, glysoja_003589, glysoja_003595, glysoja_003641, glysoja_003650, glysoja_003661, glysoja_003680, glysoja_003795, glysoja_003814, glysoja_003857, glysoja_003882, glysoja_003900, glysoja_003902, glysoja_003905, glysoja_003918, glysoja_003947, glysoja_003990, glysoja_004001, glysoja_004027,
glysoja_004035, glysoja_004044, glysoja_004054, glysoja_004087, glysoja_004099, glysoja_004131, glysoja_004145, glysoja_004241, glysoja_004303, glysoja_004396, glysoja_004405, glysoja_004489, glysoja_004538, glysoja_004545, glysoja_004599, glysoja_004615, glysoja_004638, glysoja_004643, glysoja_004647, glysoja_004660, glysoja_004694, glysoja_004715, glysoja_004801, glysoja_004839, glysoja_004877,
glysoja_004885, glysoja_004895, glysoja_004939, glysoja_004966, glysoja_004973, glysoja_004978, glysoja_004980, glysoja_005013, glysoja_005043, glysoja_005071, glysoja_005075, glysoja_005123, glysoja_005156, glysoja_005163, glysoja_005167, glysoja_005180, glysoja_005193, glysoja_005194, glysoja_005216, glysoja_005218, glysoja_005219, glysoja_005231, glysoja_005274, glysoja_005322, glysoja_005340,
glysoja_005358, glysoja_005410, glysoja_005483, glysoja_005506, glysoja_005546, glysoja_005574, glysoja_005659, glysoja_005664, glysoja_005669, glysoja_005697, glysoja_005704, glysoja_005706, glysoja_005720, glysoja_005722, glysoja_005748, glysoja_005760, glysoja_005780, glysoja_005788, glysoja_005799, glysoja_005828, glysoja_005834, glysoja_005851, glysoja_005858, glysoja_005911, glysoja_005982,
glysoja_006017, glysoja_006056, glysoja_006081, glysoja_006092, glysoja_006132, glysoja_006156, glysoja_006158, glysoja_006165, glysoja_006199, glysoja_006238, glysoja_006249, glysoja_006256, glysoja_006292, glysoja_006334, glysoja_006383, glysoja_006393, glysoja_006437, glysoja_006444, glysoja_006459, glysoja_006470, glysoja_006481, glysoja_006559, glysoja_006587, glysoja_006634, glysoja_006648,
glysoja_006664, glysoja_006685, glysoja_006714, glysoja_006732, glysoja_006767, glysoja_006784, glysoja_006790, glysoja_006801, glysoja_006847, glysoja_006868, glysoja_006881, glysoja_006898, glysoja_007015, glysoja_007020, glysoja_007126, glysoja_007151, glysoja_007218, glysoja_007225, glysoja_007235, glysoja_007319, glysoja_007336, glysoja_007338, glysoja_007346, glysoja_007385, glysoja_007409,
glysoja_007423, glysoja_007445, glysoja_007457, glysoja_007495, glysoja_007504, glysoja_007530, glysoja_007547, glysoja_007556, glysoja_007568, glysoja_007574, glysoja_007584, glysoja_007594, glysoja_007627, glysoja_007646, glysoja_007654, glysoja_007676, glysoja_007696, glysoja_007709, glysoja_007720, glysoja_007771, glysoja_007788, glysoja_007795, glysoja_007806, glysoja_007958, glysoja_008010,
glysoja_008040, glysoja_008043, glysoja_008061, glysoja_008105, glysoja_008176, glysoja_008178, glysoja_008189, glysoja_008222, glysoja_008244, glysoja_008267, glysoja_008369, glysoja_008379, glysoja_008401, glysoja_008402, glysoja_008435, glysoja_008442, glysoja_008455, glysoja_008459, glysoja_008494, glysoja_008504, glysoja_008507, glysoja_008516, glysoja_008572, glysoja_008616, glysoja_008626,
glysoja_008757, glysoja_008803, glysoja_008804, glysoja_008820, glysoja_008850, glysoja_008873, glysoja_008874, glysoja_008916, glysoja_008932, glysoja_008967, glysoja_009021, glysoja_009028, glysoja_009030, glysoja_009035, glysoja_009061, glysoja_009065, glysoja_009086, glysoja_009121, glysoja_009133, glysoja_009136, glysoja_009146, glysoja_009177, glysoja_009183, glysoja_009189, glysoja_009190,
glysoja_009203, glysoja_009205, glysoja_009245, glysoja_009290, glysoja_009318, glysoja_009329, glysoja_009339, glysoja_009394, glysoja_009405, glysoja_009414, glysoja_009465, glysoja_009488, glysoja_009521, glysoja_009547, glysoja_009573, glysoja_009595, glysoja_009597, glysoja_009629, glysoja_009655, glysoja_009678, glysoja_009757, glysoja_009778, glysoja_009786, glysoja_009825, glysoja_009842,
glysoja_009846, glysoja_009935, glysoja_009939, glysoja_009946, glysoja_009968, glysoja_009975, glysoja_009986, glysoja_009998, glysoja_010051, glysoja_010052, glysoja_010070, glysoja_010114, glysoja_010125, glysoja_010126, glysoja_010134, glysoja_010158, glysoja_010170, glysoja_010183, glysoja_010225, glysoja_010278, glysoja_010291, glysoja_010292, glysoja_010317, glysoja_010328, glysoja_010333,
glysoja_010379, glysoja_010452, glysoja_010468, glysoja_010486, glysoja_010506, glysoja_010514, glysoja_010518, glysoja_010527, glysoja_010548, glysoja_010558, glysoja_010579, glysoja_010601, glysoja_010637, glysoja_010651, glysoja_010657, glysoja_010698, glysoja_010718, glysoja_010731, glysoja_010752, glysoja_010761, glysoja_010765, glysoja_010787, glysoja_010802, glysoja_010819, glysoja_010832,
glysoja_010844, glysoja_010861, glysoja_010863, glysoja_010930, glysoja_010936, glysoja_010937, glysoja_010946, glysoja_010956, glysoja_010969, glysoja_010991, glysoja_011030, glysoja_011031, glysoja_011038, glysoja_011047, glysoja_011072, glysoja_011081, glysoja_011130, glysoja_011158, glysoja_011173, glysoja_011197, glysoja_011215, glysoja_011262, glysoja_011276, glysoja_011281, glysoja_011293,
glysoja_011314, glysoja_011320, glysoja_011342, glysoja_011385, glysoja_011387, glysoja_011411, glysoja_011413, glysoja_011421, glysoja_011422, glysoja_011447, glysoja_011468, glysoja_011479, glysoja_011483, glysoja_011551, glysoja_011553, glysoja_011558, glysoja_011620, glysoja_011641, glysoja_011668, glysoja_011670, glysoja_011672, glysoja_011689, glysoja_011697, glysoja_011774, glysoja_011835,
glysoja_011841, glysoja_011844, glysoja_011856, glysoja_011859, glysoja_011891, glysoja_011985, glysoja_012032, glysoja_012049, glysoja_012050, glysoja_012057, glysoja_012064, glysoja_012080, glysoja_012114, glysoja_012117, glysoja_012118, glysoja_012121, glysoja_012133, glysoja_012146, glysoja_012165, glysoja_012169, glysoja_012197, glysoja_012217, glysoja_012222, glysoja_012224, glysoja_012231,
glysoja_012258, glysoja_012276, glysoja_012303, glysoja_012339, glysoja_012353, glysoja_012372, glysoja_012387, glysoja_012435, glysoja_012439, glysoja_012451, glysoja_012453, glysoja_012491, glysoja_012504, glysoja_012509, glysoja_012514, glysoja_012519, glysoja_012526, glysoja_012555, glysoja_012563, glysoja_012567, glysoja_012575, glysoja_012655, glysoja_012683, glysoja_012685, glysoja_012691,
glysoja_012692, glysoja_012694, glysoja_012712, glysoja_012763, glysoja_012823, glysoja_012910, glysoja_012957, glysoja_012971, glysoja_012983, glysoja_013029, glysoja_013057, glysoja_013079, glysoja_013084, glysoja_013090, glysoja_013096, glysoja_013097, glysoja_013108, glysoja_013132, glysoja_013151, glysoja_013154, glysoja_013185, glysoja_013188, glysoja_013246, glysoja_013270, glysoja_013311,
glysoja_013318, glysoja_013322, glysoja_013325, glysoja_013361, glysoja_013369, glysoja_013370, glysoja_013375, glysoja_013387, glysoja_013415, glysoja_013425, glysoja_013434, glysoja_013466, glysoja_013493, glysoja_013500, glysoja_013543, glysoja_013546, glysoja_013584, glysoja_013604, glysoja_013619, glysoja_013627, glysoja_013632, glysoja_013731, glysoja_013760, glysoja_013786, glysoja_013844

Regulon: glysoja_042887 targets
